Tetrahydrofolate biosynthesis in Rickettsia argasii T170-B

Class: Cofactor biosynthesis. Proteins placed by automatic annotation (unreviewed entries).

Sub-pathway: 7,8-dihydrofolate from 2-amino-4-hydroxy-6-hydroxymethyl-7,8-dihydropteridine diphosphate and 4-aminobenzoate
Step 2 of 2: tetrahydrofolate synthase (EC 6.3.2.17). Genes: folC (RAT170B_1152, A0A0F3RGM4)
  (6S)-5,6,7,8-tetrahydrofolyl-(gamma-L-Glu)(n) + L-glutamate + ATP = (6S)-5,6,7,8-tetrahydrofolyl-(gamma-L-Glu)(n+1) + ADP + phosphate + H(+) [RHEA:10580]

Not placed at a step:
Other members. Genes: folK (RAT170B_0858, A0A0F3RDL0)
